Organism: Magnolia biondii
Source: MapMan bin assignment (PLAZA 5.0)

Genes assigned to this bin (53):
MBI16_g29050_MAGBIO, MBI05_g10670_MAGBIO, MBI14_g11702_MAGBIO, MBI14_g11696_MAGBIO, MBI09_g15821_MAGBIO, MBI13_g00888_MAGBIO, MBI04_g28366_MAGBIO, MBI15_g38006_MAGBIO, MBI07_g24778_MAGBIO, MBI18_g04555_MAGBIO, MBI04_g33887_MAGBIO, MBI09_g03516_MAGBIO, MBI02_g41008_MAGBIO, MBI17_g07972_MAGBIO, MBI02_g20472_MAGBIO, MBI18_g14469_MAGBIO, MBI14_g11703_MAGBIO, MBI15_g34418_MAGBIO, MBI14_g25099_MAGBIO, MBI04_g33880_MAGBIO, MBI05_g10663_MAGBIO, MBI14_g11701_MAGBIO, MBI12_g01584_MAGBIO, MBI06_g03313_MAGBIO, MBI14_g02288_MAGBIO,
MBI04_g37684_MAGBIO, MBI08_g29075_MAGBIO, MBI05_g42965_MAGBIO, MBI14_g25100_MAGBIO, MBI02_g39347_MAGBIO, MBI05_g06549_MAGBIO, MBI14_g08078_MAGBIO, MBI06_g03308_MAGBIO, MBI18_g01106_MAGBIO, MBI04_g02617_MAGBIO, MBI05_g38497_MAGBIO, MBI15_g13978_MAGBIO, MBI06_g10868_MAGBIO, MBI06_g32151_MAGBIO, MBI05_g08200_MAGBIO, MBI12_g25035_MAGBIO, MBI07_g17040_MAGBIO, MBI09_g14326_MAGBIO, MBI16_g13168_MAGBIO, MBI09_g14327_MAGBIO, MBI18_g02836_MAGBIO, MBI05_g16045_MAGBIO, MBI19_g32877_MAGBIO, MBI07_g11738_MAGBIO, MBI06_g03309_MAGBIO,
MBI01_g24450_MAGBIO, MBI13_g01651_MAGBIO, MBI02_g14232_MAGBIO

MapMan bin: Protein homeostasis > ubiquitin-proteasome system > ubiquitin-fold protein conjugation > ubiquitin conjugation (ubiquitylation) > ubiquitin-ligase E3 activities > RING-domain E3 ligase activities > RING-H2-class ligase activities > ATL-subclass ligase
Identifier: 19.2.2.1.4.3.3.1
Parent bin: Protein homeostasis > ubiquitin-proteasome system > ubiquitin-fold protein conjugation > ubiquitin conjugation (ubiquitylation) > ubiquitin-ligase E3 activities > RING-domain E3 ligase activities > RING-H2-class ligase activities
